Pathway: O-Antigen repeat unit biosynthesis - Mannheimia glucosida
KEGG pathway mglu00542
Organism: Mannheimia glucosida (Prokaryotes > Bacteria > other Gammaproteobacteria > Mannheimia)
The steps and any description are KEGG's general ones. This genome's genes are matched to them by orthology.
Only part of this genome's gene assignments is listed here.
Class: Metabolism > Glycan biosynthesis and metabolism

[Genes]
- wecA (ACJ7Z2_01580): UDP-GlcNAc:undecaprenyl-phosphate/decaprenyl-phosphate GlcNAc-1-phosphate transferase [K02851; EC 2.7.8.33, 2.7.8.35]
